A KEGG organism pathway
Organism: Candidatus Borrelia rubricentralis P9F1 (Prokaryotes > Bacteria > Spirochaetota > Spirochaetales)
Genes are placed on KEGG's reference pathway by orthology. The organism may not use every step.
Only part of this genome's gene assignments is listed here.

[Genes]
  recG (QYZ68_02990): ATP-dependent DNA helicase RecG [K03655; EC 5.6.2.4]

This pathway is Homologous recombination - Candidatus Borrelia rubricentralis P9F1.
KEGG pathway brur03440
Class: Genetic Information Processing > Replication and repair
